Clusters of the STRING functional association network
Organism: Paraburkholderia tropica

Mixed, incl. Peptidyl-histidine modification, and Suppression of phagosomal maturation: SEK14982.1, SEK14950.1, SEK14952.1, SEK14954.1, SEK14955.1
Sarcosine oxidase activity, and BFD-like [2Fe-2S]-binding domain: SEJ40625.1, SEJ40646.1, SEJ40669.1, SEJ40696.1, SEK01188.1, SEK01199.1
Mixed, incl. Glyoxalase I, conserved site, and NAD(P)-binding Rossmann-like domain: SEJ65861.1, SEJ65879.1, SEJ65895.1, SEJ65925.1, SEJ65945.1, SEJ65967.1, SEJ66006.1, SEJ66043.1
Mixed, incl. Sterol catabolic process, and Thiolase: SEJ38239.1, SEJ38265.1, SEJ38288.1, SEJ38314.1, SEJ38367.1
Mixed, incl. Protein of unknown function DUF2844, and Protein of unknown function DUF3443: SEI92289.1, SEI92319.1, SEJ45852.1, SEJ45867.1, SEK06230.1, SEK10035.1
Mixed, incl. Phosphotriesterase, and Putative MetA-pathway of phenol degradation: SEK07917.1, SEK07928.1, SEK13745.1, SEK13748.1, SEK13751.1, SEK13753.1, SEK13754.1, SEK13756.1, SEK13758.1, SEK13760.1, SEK13762.1, SEK13764.1
Mixed, incl. Phosphotriesterase, and Xaa-Pro dipeptidyl-peptidase-like domain: SEK13745.1, SEK13748.1, SEK13751.1, SEK13753.1, SEK13754.1, SEK13756.1
Mixed, incl. XapX domain, and Protein of unknown function DUF1275: SEK01599.1, SEK01607.1, SEK01627.1, SEK01637.1, SEK01646.1
PAS domain, and Histidine kinase-like ATPases: SEI83609.1, SEI83913.1, SEI86582.1, SEJ03354.1, SEJ20322.1, SEJ21664.1, SEJ21749.1, SEJ21819.1, SEJ22631.1, SEJ22904.1, SEJ23726.1, SEJ45810.1, SEJ53509.1, SEJ58884.1, SEJ59750.1, SEJ59780.1, SEJ60517.1, SEJ60587.1, SEJ61731.1, SEJ67249.1, SEJ67655.1, SEJ66375.1, SEJ84244.1, SEJ83243.1, SEJ95174.1, SEJ97924.1, SEJ99619.1, SEJ98720.1, SEK01100.1, SEK01930.1, SEK01091.1, SEK05366.1, SEK06073.1, SEK08085.1, SEK08141.1, SEK07902.1, SEK08808.1, SEK08856.1, SEK10049.1, SEK09588.1, SEK09858.1, SEK09920.1, SEK10534.1, SEK10760.1, SEK10791.1, SEK11633.1, SEK12131.1, SEK12135.1, SEK12172.1, SEK12184.1, SEK12630.1, SEK14069.1, SEK14078.1, SEK14179.1, SEK14180.1, SEK14227.1, SEK14232.1, SEK14237.1, SEK15117.1
PAS domain, and His Kinase A (phosphoacceptor) domain: SEI83913.1, SEI86582.1, SEJ03354.1, SEJ20322.1, SEJ21664.1, SEJ21749.1, SEJ21819.1, SEJ22631.1, SEJ22904.1, SEJ23726.1, SEJ45810.1, SEJ53509.1, SEJ58884.1, SEJ59750.1, SEJ59780.1, SEJ60517.1, SEJ61731.1, SEJ67249.1, SEJ67655.1, SEJ66375.1, SEJ84244.1, SEJ83243.1, SEJ95174.1, SEJ97924.1, SEJ99619.1, SEJ98720.1, SEK01930.1, SEK01091.1, SEK05366.1, SEK06073.1, SEK08085.1, SEK08141.1, SEK07902.1, SEK08808.1, SEK08856.1, SEK10049.1, SEK09588.1, SEK09858.1, SEK10534.1, SEK10760.1, SEK10791.1, SEK11633.1, SEK12131.1, SEK12135.1, SEK12172.1, SEK12184.1, SEK12630.1, SEK14069.1, SEK14078.1, SEK14180.1, SEK14227.1, SEK14232.1, SEK14237.1, SEK15117.1
PAS domain superfamily, and His Kinase A (phosphoacceptor) domain: SEI83913.1, SEI86582.1, SEJ03354.1, SEJ20322.1, SEJ21664.1, SEJ21749.1, SEJ21819.1, SEJ23726.1, SEJ45810.1, SEJ58884.1, SEJ59750.1, SEJ60517.1, SEJ61731.1, SEJ67249.1, SEJ67655.1, SEJ66375.1, SEJ84244.1, SEJ83243.1, SEJ97924.1, SEJ99619.1, SEJ98720.1, SEK01930.1, SEK01091.1, SEK05366.1, SEK06073.1, SEK08085.1, SEK08141.1, SEK08808.1, SEK08856.1, SEK10049.1, SEK09588.1, SEK09858.1, SEK10534.1, SEK10760.1, SEK10791.1, SEK12131.1, SEK12135.1, SEK12172.1, SEK12184.1, SEK12630.1, SEK14069.1, SEK14078.1, SEK14180.1, SEK14227.1, SEK14232.1, SEK14237.1, SEK15117.1
His Kinase A (phosphoacceptor) domain, and EAL domain: SEI83913.1, SEI86582.1, SEJ03354.1, SEJ20322.1, SEJ21664.1, SEJ21749.1, SEJ21819.1, SEJ23726.1, SEJ45810.1, SEJ58884.1, SEJ59750.1, SEJ60517.1, SEJ61731.1, SEJ67655.1, SEJ66375.1, SEJ84244.1, SEJ83243.1, SEJ98720.1, SEK01091.1, SEK05366.1, SEK06073.1, SEK08085.1, SEK08141.1, SEK08808.1, SEK08856.1, SEK10049.1, SEK09588.1, SEK09858.1, SEK10534.1, SEK10791.1, SEK12131.1, SEK12135.1, SEK12172.1, SEK12184.1, SEK12630.1, SEK14069.1, SEK14078.1, SEK14180.1, SEK14227.1, SEK14232.1, SEK14237.1, SEK15117.1
His Kinase A (phosphoacceptor) domain: SEI86582.1, SEJ03354.1, SEJ20322.1, SEJ21664.1, SEJ21749.1, SEJ21819.1, SEJ23726.1, SEJ45810.1, SEJ59750.1, SEJ61731.1, SEJ67655.1, SEJ84244.1, SEJ83243.1, SEK01091.1, SEK05366.1, SEK06073.1, SEK08085.1, SEK08141.1, SEK10049.1, SEK10534.1, SEK10791.1, SEK12131.1, SEK12135.1, SEK12172.1, SEK12184.1, SEK12630.1, SEK14069.1, SEK14078.1, SEK14180.1, SEK14227.1, SEK14232.1, SEK14237.1, SEK15117.1
Signal transduction histidine kinase, dimerisation/phosphoacceptor domain, and Orc1-like, AAA ATPase domain: SEI86582.1, SEJ03354.1, SEJ20322.1, SEJ21664.1, SEJ21749.1, SEJ23726.1, SEJ45810.1, SEJ59750.1, SEJ61731.1, SEJ67655.1, SEJ83243.1, SEK01091.1, SEK08085.1, SEK10049.1, SEK10534.1, SEK10791.1, SEK12131.1, SEK12135.1, SEK12172.1, SEK12184.1, SEK12630.1, SEK14069.1, SEK14078.1, SEK14180.1, SEK14227.1, SEK14232.1, SEK14237.1, SEK15117.1
Signal transduction histidine kinase, dimerisation/phosphoacceptor domain superfamily: SEI86582.1, SEJ03354.1, SEJ20322.1, SEJ21664.1, SEJ21749.1, SEJ23726.1, SEJ59750.1, SEJ61731.1, SEJ67655.1, SEJ83243.1, SEK01091.1, SEK08085.1, SEK10534.1, SEK12131.1, SEK12172.1, SEK14069.1, SEK14078.1, SEK14180.1, SEK14227.1, SEK14232.1, SEK14237.1, SEK15117.1
Mixed, incl. PAS fold, and PAS fold-4: SEI86582.1, SEJ03354.1, SEJ21749.1, SEJ59750.1, SEJ61731.1, SEJ67655.1, SEJ83243.1, SEK08085.1, SEK12131.1, SEK12172.1, SEK14069.1, SEK14078.1, SEK14180.1, SEK14237.1, SEK15117.1
Mixed, incl. PAS fold-4, and Methylesterase CheB, C-terminal: SEJ03354.1, SEJ59750.1, SEJ61731.1, SEK12131.1, SEK14078.1, SEK14237.1
Mixed, incl. PAS domain, and CHASE3 domain: SEJ21749.1, SEJ83243.1, SEK08085.1, SEK12172.1, SEK15117.1
Motif C-terminal to PAS motifs (likely to contribute to PAS structural domain), and MHYT domain: SEI83913.1, SEJ58884.1, SEJ60517.1, SEJ66375.1, SEJ98720.1, SEK09588.1
D-Alanine metabolism, and Alanine catabolic process: SEJ00207.1, SEJ34655.1, SEJ76547.1, SEJ83831.1, SEJ90770.1, SEK06122.1
Putative diguanylate phosphodiesterase: SEJ22631.1, SEJ22904.1, SEJ53509.1, SEJ59780.1, SEJ95174.1, SEK11633.1
CheW-like domain, and Protein-glutamate methylesterase/protein-glutamine glutaminase, CheB type: cheB-2, SEJ98086.1, SEJ98100.1, SEJ98122.1, SEJ98134.1
Taxis, and Protein-glutamate O-methyltransferase activity: SEI82622.1, SEI80180.1, SEI92349.1, SEI92382.1, SEI92448.1, SEI81310.1, SEJ20188.1, SEJ21697.1, SEJ21724.1, SEJ47660.1, SEJ47679.1, cheB, cheD-2, SEJ47758.1, SEJ47778.1, SEJ47806.1, SEJ47823.1, SEJ47847.1, SEK10096.1, SEK14226.1, SEK14670.1, SEK14891.1
Mixed, incl. Protein-glutamine glutaminase activity, and Protein-glutamate O-methyltransferase activity: SEI82622.1, SEI92349.1, SEI92382.1, SEI92448.1, SEJ20188.1, SEJ21697.1, SEJ21724.1, cheB, cheD-2, SEJ47758.1, SEJ47778.1, SEJ47806.1, SEJ47823.1, SEK14226.1, SEK14891.1
Mixed, incl. CheW-like domain, and Chemotaxis receptor methyltransferase CheR, N-terminal domain superfamily: SEI92349.1, SEI92382.1, SEI92448.1, cheB, SEJ47758.1, SEJ47778.1, SEJ47806.1, SEJ47823.1, SEK14226.1, SEK14891.1
Protein deamination, and CheW-like domain: cheB, SEJ47778.1, SEJ47806.1, SEJ47823.1, SEK14226.1
Photoreceptor activity, and Signal transduction response regulator, receiver domain: SEJ42025.1, SEJ84257.1, SEJ84270.1, SEK10811.1, SEK14241.1
Mixed, incl. N-acetylneuraminate metabolic process, and Opine oxidase, subunit A/hydrogen cyanide synthase, subunit B: SEJ39228.1, SEJ39250.1, SEJ39273.1, SEJ59099.1, SEJ59137.1, SEJ59158.1, SEJ59178.1, SEJ59199.1, SEJ59220.1, SEJ59239.1, SEJ56912.1
Two-component regulatory system, and Two-component sensor kinase N-terminal: SEI92102.1, SEI79426.1, SEJ21960.1, ompR, ompR-2, SEJ26173.1, SEJ38000.1, SEJ33636.1, SEJ33664.1, SEJ49604.1, SEJ49628.1, SEJ59524.1, SEJ59540.1, SEJ67442.1, SEJ67515.1, SEJ74446.1, SEJ74456.1, SEJ84124.1, SEJ84137.1, ompR-3, SEJ94749.1, SEJ99274.1, SEJ99313.1, SEJ99321.1, SEJ99840.1, SEJ99848.1, SEK02277.1, SEK02286.1, SEK01398.1, SEK01731.1, ompR-4, SEK04432.1, SEK04439.1, SEK10017.1, SEK10959.1, SEK10961.1, SEK11363.1, SEK11366.1, SEK11448.1, SEK11451.1, SEK12642.1, SEK12668.1, SEK12678.1, SEK13850.1, SEK14073.1, SEK14771.1, SEK14794.1, SEK14796.1, SEK14959.1, SEK15566.1
Two-component regulatory system, and Two-component sensor kinase N-terminal: SEI92102.1, SEI79426.1, ompR-2, SEJ26173.1, SEJ38000.1, SEJ33636.1, SEJ33664.1, SEJ49604.1, SEJ49628.1, SEJ59524.1, SEJ59540.1, SEJ67442.1, SEJ67515.1, SEJ74446.1, SEJ74456.1, SEJ99274.1, SEJ99313.1, SEJ99321.1, SEJ99840.1, SEJ99848.1, SEK02277.1, SEK02286.1, SEK10959.1, SEK10961.1, SEK11363.1, SEK11366.1, SEK11448.1, SEK11451.1, SEK12642.1, SEK12668.1, SEK12678.1, SEK13850.1, SEK14073.1, SEK14771.1, SEK14794.1, SEK14796.1, SEK14959.1, SEK15566.1
Two-component regulatory system, and Two-component sensor kinase N-terminal: SEI92102.1, SEI79426.1, ompR-2, SEJ26173.1, SEJ38000.1, SEJ33636.1, SEJ33664.1, SEJ59524.1, SEJ59540.1, SEJ67442.1, SEJ67515.1, SEJ74446.1, SEJ74456.1, SEJ99274.1, SEJ99313.1, SEJ99321.1, SEJ99840.1, SEJ99848.1, SEK11363.1, SEK11366.1, SEK11448.1, SEK11451.1, SEK12642.1, SEK12668.1, SEK12678.1, SEK13850.1, SEK14073.1, SEK14771.1, SEK14794.1, SEK14796.1, SEK14959.1, SEK15566.1
Two-component regulatory system, and Two-component sensor kinase N-terminal: SEI92102.1, ompR-2, SEJ26173.1, SEJ38000.1, SEJ33636.1, SEJ33664.1, SEJ67442.1, SEJ67515.1, SEJ74446.1, SEJ74456.1, SEJ99274.1, SEJ99313.1, SEJ99321.1, SEJ99840.1, SEJ99848.1, SEK11448.1, SEK12668.1, SEK14073.1, SEK14771.1, SEK14794.1, SEK15566.1
Two-component regulatory system, and Signal transduction response regulator, receiver domain: SEJ26173.1, SEJ38000.1, SEJ67442.1, SEJ67515.1, SEJ99274.1, SEJ99313.1, SEJ99321.1, SEJ99840.1, SEJ99848.1, SEK14771.1, SEK15566.1
Two-component regulatory system, and Signal transduction response regulator, receiver domain: SEJ38000.1, SEJ67442.1, SEJ67515.1, SEJ99840.1, SEJ99848.1
Mixed, incl. Proline racemase, and N-acetylneuraminate metabolic process: SEJ59137.1, SEJ59178.1, SEJ59199.1, SEJ59220.1, SEJ59239.1
Two-component regulatory system, and Two-component sensor kinase N-terminal: SEI92102.1, ompR-2, SEJ33636.1, SEJ33664.1, SEJ74446.1, SEJ74456.1, SEK11448.1, SEK12668.1, SEK14073.1, SEK14794.1
Two-component regulatory system, and Peptidyl-histidine modification: ompR-2, SEJ33636.1, SEJ33664.1, SEK12668.1, SEK14073.1
Two-component sensor kinase N-terminal, and Two-component regulatory system: SEJ59524.1, SEJ59540.1, SEK11363.1, SEK11366.1, SEK13850.1
Heavy metal sensor kinase, and Transcriptional regulatory protein PcoR, heavy metal response: SEJ49604.1, SEJ49628.1, SEK02277.1, SEK02286.1, SEK10959.1, SEK10961.1
Sensor histidine kinase RisS, periplasmic domain superfamily, and Two-component regulatory system: SEJ21960.1, ompR, SEJ84124.1, SEJ84137.1, ompR-3, SEJ94749.1, SEK01398.1, SEK01731.1, ompR-4, SEK04432.1, SEK04439.1, SEK10017.1
